A KEGG organism pathway
Organism: Affinundibacterium cyanobacteriorum (Prokaryotes > Bacteria > Betaproteobacteria > Affinundibacterium)
Genes are placed on KEGG's reference pathway by orthology. The organism may not use every step.
Only part of this genome's gene assignments is listed here.

[Reactions]
* UDP-D-glucose + 1,2-Diacyl-sn-glycerol => beta-Glc-DAG. UDP-D-glucose + 1,2-Diacyl-sn-glycerol <=> UDP + beta-Glc-DAG (R12898, EC 2.4.1.315). Catalysed by processive 1,2-diacylglycerol beta-glucosyltransferase: RF679_12215.
* UDP-D-glucose + beta-Glc-DAG => Glc2-DAG. UDP-D-glucose + beta-Glc-DAG <=> UDP + Glc2-DAG (R12899, EC 2.4.1.315). Catalysed by processive 1,2-diacylglycerol beta-glucosyltransferase: RF679_12215.

Name of this pathway: Teichoic acid biosynthesis - Affinundibacterium cyanobacteriorum
KEGG pathway ucy00552
Class: Metabolism > Glycan biosynthesis and metabolism
